Organism: Tumebacillus algifaecis. Proteins placed by automatic annotation (unreviewed entries).

Sub-pathway: thiamine phosphate from 4-amino-2-methyl-5-diphosphomethylpyrimidine and 4-methyl-5-(2-phosphoethyl)-thiazole
Step 1 of 1: thiamine phosphate synthase (EC 2.5.1.3). Genes: thiE (CIG75_15150, A0A223D3X3)
  2-[(2R,5Z)-2-carboxy-4-methylthiazol-5(2H)-ylidene]ethyl phosphate + 4-amino-2-methyl-5-(diphosphooxymethyl)pyrimidine + 2 H(+) = thiamine phosphate + CO2 + diphosphate [RHEA:47844]
  2-(2-carboxy-4-methylthiazol-5-yl)ethyl phosphate + 4-amino-2-methyl-5-(diphosphooxymethyl)pyrimidine + 2 H(+) = thiamine phosphate + CO2 + diphosphate [RHEA:47848]
  4-methyl-5-(2-phosphooxyethyl)-thiazole + 4-amino-2-methyl-5-(diphosphooxymethyl)pyrimidine + H(+) = thiamine phosphate + diphosphate [RHEA:22328]
Step 1 of 1: thiamine phosphate synthase (EC 2.5.1.3). Genes: thiE (CIG75_08885, A0A223D6P6)
  2-(2-carboxy-4-methylthiazol-5-yl)ethyl phosphate + 4-amino-2-methyl-5-(diphosphooxymethyl)pyrimidine + 2 H(+) = thiamine phosphate + CO2 + diphosphate [RHEA:47848]
  2-[(2R,5Z)-2-carboxy-4-methylthiazol-5(2H)-ylidene]ethyl phosphate + 4-amino-2-methyl-5-(diphosphooxymethyl)pyrimidine + 2 H(+) = thiamine phosphate + CO2 + diphosphate [RHEA:47844]
  4-methyl-5-(2-phosphooxyethyl)-thiazole + 4-amino-2-methyl-5-(diphosphooxymethyl)pyrimidine + H(+) = thiamine phosphate + diphosphate [RHEA:22328]

Sub-pathway: thiamine diphosphate from thiamine phosphate
Step 1 of 1: thiamine-phosphate kinase (EC 2.7.4.16). Genes: thiL (CIG75_17685, A0A223D5C0)
  thiamine phosphate + ATP = thiamine diphosphate + ADP [RHEA:15913]

Not placed at a step:
Member: glycine oxidase (EC 1.4.3.19). Genes: thiO (CIG75_15155, A0A223D3C1)
  glycine + O2 + H2O = glyoxylate + H2O2 + NH4(+) [RHEA:11532]
Member: tRNA uracil 4-sulfurtransferase (EC 2.8.1.4). Genes: thiI (CIG75_14040, A0A223D2U0)
  [ThiI sulfur-carrier protein]-S-sulfanyl-L-cysteine + a uridine in tRNA + 2 reduced [2Fe-2S]-[ferredoxin] + ATP + H(+) = [ThiI sulfur-carrier protein]-L-cysteine + a 4-thiouridine in tRNA + 2 oxidized [2Fe-2S]-[ferredoxin] + AMP + diphosphate [RHEA:24176]
  [ThiS sulfur-carrier protein]-C-terminal Gly-Gly-AMP + S-sulfanyl-L-cysteinyl-[cysteine desulfurase] + AH2 = [ThiS sulfur-carrier protein]-C-terminal-Gly-aminoethanethioate + L-cysteinyl-[cysteine desulfurase] + A + AMP + 2 H(+) [RHEA:43340]
Member: thiazole synthase (EC 2.8.1.10). Genes: thiG (CIG75_08895, A0A223D6H6)
  [ThiS sulfur-carrier protein]-C-terminal-Gly-aminoethanethioate + 2-iminoacetate + 1-deoxy-D-xylulose 5-phosphate = [ThiS sulfur-carrier protein]-C-terminal Gly-Gly + 2-[(2R,5Z)-2-carboxy-4-methylthiazol-5(2H)-ylidene]ethyl phosphate + 2 H2O + H(+) [RHEA:26297]
Member: aminopyrimidine aminohydrolase (EC 3.5.99.2). Genes: tenA (CIG75_04580, A0A223CY52)
  4-amino-5-aminomethyl-2-methylpyrimidine + H2O = 4-amino-5-hydroxymethyl-2-methylpyrimidine + NH4(+) [RHEA:31799]
  thiamine + H2O = 5-(2-hydroxyethyl)-4-methylthiazole + 4-amino-5-hydroxymethyl-2-methylpyrimidine + H(+) [RHEA:17509]

Pathway: thiamine diphosphate biosynthesis (cofactor biosynthesis) in Tumebacillus algifaecis.
